GMP biosynthesis in Trichophyton violaceum

Class: Purine metabolism. Proteins placed by automatic annotation (unreviewed entries).

Sub-pathway: GMP from XMP (L-Gln route)
Step 1 of 1: GMP synthase (glutamine-hydrolyzing) (EC 6.3.5.2). Genes: A7D00_1243 (A0A178FVB3)
  XMP + L-glutamine + ATP + H2O = GMP + L-glutamate + AMP + diphosphate + 2 H(+) [RHEA:11680]
